EMBL GEMs Pararhizobium polonicum F5 1: Alternate Carbon Metabolism
Organism: Pararhizobium polonicum F5 1
115 reactions and 132 genes.
The model file names no subsystems; reactions are grouped by the subsystem or pathway that their identifiers have in BiGG, VMH, KEGG or MetaCyc, so a group may be only a fragment of its pathway.

1. 2-dehydro-D-gluconate reductase (NADH)
   H+ + NADH + 2-Dehydro-D-gluconate -> D-Gluconate + NAD+  (cytosol)
   Genes: WP_068954318.1

2. 5-dehydro-D-gluconate reductase, EC 1.1.1.69
   5-Dehydro-D-gluconate + H+ + NADPH <-> D-Gluconate + NADP+  (cytosol)
   Genes: WP_068954785.1

3. Gluconokinase, EC 2.7.1.12
   ATP + D-Gluconate -> 6-Phospho-D-gluconate + ADP + H+  (cytosol)
   Genes: WP_068954919.1 or WP_068956267.1

4. 2-dehydro-D-gluconate reductase (NADPH), EC 1.1.1.215
   H+ + NADPH + 2-Dehydro-D-gluconate -> D-Gluconate + NADP+  (cytosol)
   Genes: WP_068954318.1

5. 2hh24dd hydratase
   H2O + 2-Hydroxyhepta-2-4-dienedioate -> 2,4-Dihydroxyhept-2-enedioate  (cytosol)

6. 2,4-dihydroxyhept-2-ene-1,7-dioic acid aldolase, EC 4.1.2.52
   2,4-Dihydroxyhept-2-enedioate -> Pyruvate + Succinic semialdehyde  (cytosol)
   Genes: WP_068955983.1 or (WP_068955983.1 and WP_068956354.1) or (WP_068955983.1 and WP_083198371.1)

7. 2-dehydro-3-deoxy-6-phosphogalactonate aldolase, EC 4.1.2.55
   2-Dehydro-3-deoxy-D-galactonate 6-phosphate <-> Glyceraldehyde 3-phosphate + Pyruvate  (cytosol)
   Genes: WP_068957365.1

8. Tagatose-bisphosphate aldolase, EC 4.1.2.40
   D-Tagatose 1,6-biphosphate <-> Dihydroxyacetone phosphate + Glyceraldehyde 3-phosphate  (cytosol)

9. Alkaline phosphatase, EC 3.1.3.2
   Dihydroxyacetone phosphate + H2O -> Dihydroxyacetone + Phosphate  (cytosol)
   Genes: WP_068956023.1

10. Dihydroxyacetone phosphotransferase, EC 2.7.1.121
   Dihydroxyacetone + Phosphoenolpyruvate -> Dihydroxyacetone phosphate + Pyruvate  (cytosol)
   Genes: (WP_068953832.1 and WP_068954238.1 and WP_068955137.1 and WP_068959250.1 and WP_083198231.1) or (WP_068954238.1 and WP_068954241.1 and WP_068955137.1 and WP_068959250.1 and WP_083198231.1) or (WP_068954238.1 and WP_068955136.1 and WP_068959250.1 and WP_083198231.1 and WP_083198298.1) or (WP_068954238.1 and WP_068955137.1 and WP_068959250.1 and WP_083198231.1 and WP_083198298.1)

11. L-fuculose 1-phosphate aldolase, EC 4.1.2.17
   L-Fuculose 1-phosphate <-> Dihydroxyacetone phosphate + L-Lactaldehyde  (cytosol)
   Genes: WP_068954048.1 or WP_068958807.1

12. Glycerol-3-phosphate dehydrogenase (NADP), EC 1.1.1.94
   Glycerol 3-phosphate + NADP+ <-> Dihydroxyacetone phosphate + H+ + NADPH  (cytosol)
   Genes: WP_068955304.1

13. Rhamnulose-1-phosphate aldolase, EC 4.1.2.19
   L-Rhamnulose 1-phosphate <-> Dihydroxyacetone phosphate + L-Lactaldehyde  (cytosol)

14. Lactaldehyde dehydrogenase, EC 1.2.1.22
   H2O + L-Lactaldehyde + NAD+ -> 2 H+ + L-Lactate + NADH  (cytosol)
   Genes: WP_068953592.1 or WP_068954596.1 or WP_068954888.1 or WP_068956803.1 or WP_068957110.1

15. Lacaldehyde reductase (S-propane-1,2-diol forming), EC 1.1.1.77
   H+ + L-Lactaldehyde + NADH <-> (S)-Propane-1,2-diol + NAD+  (cytosol)
   Genes: WP_068953831.1

16. Methylisocitrate lyase, EC 4.1.3.30
   Methylisocitrate <-> Pyruvate + Succinate  (cytosol)
   Genes: WP_068951696.1 or WP_083198193.1

17. 3-hydroxycinnamate hydroxylase, EC 1.14.13.127
   3-hydroxycinnamic acid + H+ + NADH + O2 -> 2,3-dihydroxicinnamic acid + H2O + NAD+  (cytosol)
   Genes: WP_068950688.1

18. 2,3-dihydroxycinnamate 1,2-dioxygenase, EC 1.13.11.16
   2,3-dihydroxicinnamic acid + O2 -> H+ + 2-hydroxy-6-ketononatrienedioate  (cytosol)

19. 2-hydroxy-6-ketononotrienedioate hydrolase, EC 3.7.1.14
   H2O + 2-hydroxy-6-ketononatrienedioate -> Fumarate + H+ + 2-Oxopent-4-enoate  (cytosol)
   Genes: WP_068950702.1

20. 2-oxopent-4-enoate hydratase, EC 4.2.1.80
   H2O + 2-Oxopent-4-enoate -> 4-Hydroxy-2-oxopentanoate  (cytosol)
   Genes: WP_068950696.1

21. 4-hydroxy-2-oxopentanoate aldolase, EC 4.1.3.39
   4-Hydroxy-2-oxopentanoate -> Acetaldehyde + Pyruvate  (cytosol)
   Genes: WP_068950692.1

22. Aldehyde dehydrogenase (acetaldehyde, NAD), EC 1.2.1.5
   Acetaldehyde + H2O + NAD+ -> Acetate + 2 H+ + NADH  (cytosol)
   Genes: WP_068954596.1 or WP_068954888.1 or WP_068956223.1 or WP_068956803.1 or WP_068958280.1 or WP_068959072.1 or WP_068959390.1

23. Aldehyde dehydrogenase (acetaldehyde, NADP), EC 1.2.1.5
   Acetaldehyde + H2O + NADP+ -> Acetate + 2 H+ + NADPH  (cytosol)
   Genes: WP_068956803.1

24. 3-(3-hydroxy-phenyl)propionate hydroxylase, EC 1.14.13.127
   3-(3-hydroxy-phenyl)propionate + H+ + NADH + O2 -> 3-(2,3-Dihydroxyphenyl)propanoate + H2O + NAD+  (cytosol)
   Genes: WP_068950688.1

25. 2,3-dihydroxypheylpropionate 1,2-dioxygenase, EC 1.13.11.16
   3-(2,3-Dihydroxyphenyl)propanoate + O2 -> H+ + 2-Hydroxy-6-oxonona-2,4-diene-1,9-dioate  (cytosol)

26. 2-hydroxy-6-ketonona-2,4-dienedioic acid hydrolase, EC 3.7.1.14
   H2O + 2-Hydroxy-6-oxonona-2,4-diene-1,9-dioate -> H+ + 2-Oxopent-4-enoate + Succinate  (cytosol)
   Genes: WP_068950702.1

27. Arabinose-5-phosphate isomerase, EC 5.3.1.13
   D-Ribulose 5-phosphate <-> D-Arabinose 5-phosphate  (cytosol)
   Genes: WP_083198097.1

28. N-acetylmuramate 6-phosphate hydrolase, EC 4.2.1.126
   N-acetylmuramate 6-phosphate + H2O -> N-Acetyl-D-glucosamine 6-phosphate + D-Lactate  (cytosol)
   Genes: WP_068952370.1

29. N-acetylglucosamine-6-phosphate deacetylase, EC 3.5.1.25
   N-Acetyl-D-glucosamine 6-phosphate + H2O -> Acetate + D-Glucosamine 6-phosphate  (cytosol)
   Genes: WP_068952377.1

30. Adenosine hydrolase, EC 3.2.2.8
   Adenosine + H2O -> Adenine + D-Ribose  (cytosol)
   Genes: WP_068954174.1 or WP_068954277.1

31. Ribokinase, EC 2.7.1.15
   ATP + D-Ribose -> ADP + H+ + Alpha-D-Ribose 5-phosphate  (cytosol)
   Genes: WP_068951749.1 or WP_068954090.1 or WP_068954129.1 or WP_068955006.1

32. Phosphopentomutase, EC 5.4.2, 5.4.2.2, 5.4.2.7
   Alpha-D-Ribose 1-phosphate <-> Alpha-D-Ribose 5-phosphate  (cytosol)
   Genes: WP_068951994.1 or WP_068954339.1

33. Alcohol dehydrogenase (methanol), EC 1.1.1.244
   Methanol + NAD+ <-> Formaldehyde + H+ + NADH  (cytosol)
   Genes: WP_068953831.1

34. Alcohol dehydrogenase (glycerol), EC 1.1.1.72
   D-Glyceraldehyde + H+ + NADH <-> Glycerol + NAD+  (cytosol)
   Genes: WP_068953592.1 or WP_068957108.1

35. Glycerol dehydrogenase, EC 1.1.1.6
   Glycerol + NAD+ -> Dihydroxyacetone + H+ + NADH  (cytosol)
   Genes: WP_083198201.1

36. Glycerol kinase, EC 2.7.1.30
   ATP + Glycerol -> ADP + Glycerol 3-phosphate + H+  (cytosol)
   Genes: WP_068956643.1

37. Glycerol-3-phosphatase, EC 3.1.3.21
   Glycerol 3-phosphate + H2O -> Glycerol + Phosphate  (cytosol)
   Genes: WP_068951935.1

38. Alcohol dehydrogenase (butanol), EC 1.1.1, 1.1.1.-
   NAD+ + Butanol <-> Butanal + H+ + NADH  (cytosol)
   Genes: WP_068953831.1 or WP_068957108.1

39. Aldehyde dehydrogenase (butanal, NAD)
   Butanal + H2O + NAD+ -> Butyrate (n-C4:0) + 2 H+ + NADH  (cytosol)
   Genes: WP_068954596.1

40. Aldehyde dehydrogenase (phenylacetaldehyde, NAD), EC 1.2.1.5
   H2O + NAD+ + Phenylacetaldehyde <-> 2 H+ + NADH + Phenylacetic acid  (cytosol)
   Genes: WP_068958695.1

41. Aldehyde dehydrogenase (propanal, NADP)
   H2O + NADP+ + Propanal -> 2 H+ + NADPH + Propionate (n-C3:0)  (cytosol)
   Genes: WP_068956803.1

42. Acetate-CoA ligase (ADP-forming), EC 6.2.1.13
   ATP + CoA + Propionate (n-C3:0) -> ADP + Phosphate + Propanoyl-CoA  (cytosol)
   Genes: WP_068956011.1

43. 2-methylcitrate synthase, EC 2.3.3.5
   H2O + Oxaloacetate + Propanoyl-CoA -> 2-Methylcitrate + CoA + H+  (cytosol)

44. 2-methylcitrate dehydratase, EC 4.2.1.79
   2-Methylcitrate -> Cis-2-Methylaconitate + H2O  (cytosol)

45. 2-methylisocitrate dehydratase, EC 4.2.1.99
   Cis-2-Methylaconitate + H2O <-> Methylisocitrate  (cytosol)
   Genes: WP_068955241.1

46. Allantoate amidohydrolase, EC 3.5.3.9
   Allantoate + 2 H+ + 2 H2O -> CO2 + 2 Ammonium + (-)-Ureidoglycolate  (cytosol)
   Genes: WP_068957154.1

47. Altronate hydrolase, EC 4.2.1.7
   D-Altronate -> 2-Dehydro-3-deoxy-D-gluconate + H2O  (cytosol)
   Genes: WP_068955981.1

48. 2-dehydro-3-deoxygluconokinase, EC 2.7.1.45
   2-Dehydro-3-deoxy-D-gluconate + ATP -> 2-Dehydro-3-deoxy-D-gluconate 6-phosphate + ADP + H+  (cytosol)
   Genes: WP_068956668.1

49. L-fucose isomerase, EC 5.3.1.3
   D Arabinose <-> D-Ribulose  (cytosol)
   Genes: WP_068951796.1

50. Arginine deiminase, EC 3.5.3.6
   L-Arginine + H2O -> L-Citrulline + Ammonium  (cytosol)
   Genes: WP_068951390.1 or WP_068954709.1

51. 3,5-cyclic-nucleotide phosphodiesterase
   H2O + Cyclic diguanosine monophosphate -> H+ + 5-Phosphoguanylyl(3->5)guanosine  (cytosol)
   Genes: WP_068955818.1 or WP_068956984.1 or WP_068958181.1 or WP_083198141.1 or WP_083198317.1

52. Cytidine hydrolase, EC 3.2.2.8
   Cytidine + H2O -> Cytosine + D-Ribose  (cytosol)
   Genes: WP_068951753.1 or WP_068953796.1 or WP_068954174.1 or WP_068954277.1

53. Deoxyribokinase, EC 2.7.1.15
   ATP + Deoxyribose -> 2-Deoxy-D-ribose 5-phosphate + ADP + H+  (cytosol)
   Genes: WP_068954090.1 or WP_068955006.1

54. Deoxyribose-phosphate aldolase, EC 4.1.2.4
   2-Deoxy-D-ribose 5-phosphate -> Acetaldehyde + Glyceraldehyde 3-phosphate  (cytosol)
   Genes: WP_068952590.1

55. Phosphopentomutase 2 (deoxyribose), EC 5.4.2.7
   2-Deoxy-D-ribose 1-phosphate <-> 2-Deoxy-D-ribose 5-phosphate  (cytosol)
   Genes: WP_068951994.1

56. D(-)-tartrate dehydratase, EC 4.2.1.81
   D-tartrate -> H2O + Oxaloacetate  (cytosol)
   Genes: WP_068955125.1

57. L-fucose isomerase, EC 5.3.1.3
   L-Fucose <-> L-fuculose  (cytosol)

58. L-fuculokinase, EC 2.7.1.51
   ATP + L-fuculose -> ADP + L-Fuculose 1-phosphate + H+  (cytosol)
   Genes: WP_068951147.1

59. Beta-fructofuranosidase, EC 3.2.1.26
   H2O + Sucrose 6-phosphate -> D-Fructose + D-Glucose 6-phosphate  (cytosol)
   Genes: WP_068955442.1

60. Hexokinase (D-fructose:ATP), EC 2.7.1.4
   ATP + D-Fructose -> ADP + D-Fructose 6-phosphate + H+  (cytosol)
   Genes: WP_068951601.1 or WP_068952381.1 or WP_068954090.1 or WP_068955400.1

61. Mannose-6-phosphate isomerase, EC 5.3.1.8
   D-Mannose 6-phosphate <-> D-Fructose 6-phosphate  (cytosol)
   Genes: WP_083198227.1

62. Xylose isomerase, EC 5.3.1.5
   D-Glucose <-> D-Fructose  (cytosol)
   Genes: WP_068954288.1

63. Phosphoglucomutase, EC 5.4.2.5
   D-Glucose 1-phosphate <-> D-Glucose 6-phosphate  (cytosol)
   Genes: WP_068952069.1 or WP_068957585.1 or WP_068958309.1

64. Glycerol-2-phosphate phosphatase, EC 3.1.3.19
   Glycerol 2-phosphate + H2O -> Glycerol + Phosphate  (cytosol)
   Genes: WP_068954399.1 or WP_083198263.1

65. Galactarate dehydratase, EC 4.2.1.42
   D-Galactarate -> 5-Dehydro-4-deoxy-D-glucarate + H2O  (cytosol)
   Genes: WP_068955981.1

66. 5-dehydro-4-deoxyglucarate aldolase, EC 4.1.2.20
   5-Dehydro-4-deoxy-D-glucarate -> 2-Hydroxy-3-oxopropanoate + Pyruvate  (cytosol)
   Genes: WP_068954101.1 or WP_068954113.1

67. Hydroxypyruvate isomerase, EC 5.3.1.22
   Hydroxypyruvate <-> 2-Hydroxy-3-oxopropanoate  (cytosol)
   Genes: WP_068950623.1 or WP_068959081.1

68. Tartronate semialdehyde reductase, EC 1.1.1.60
   2-Hydroxy-3-oxopropanoate + H+ + NADH <-> (R)-Glycerate + NAD+  (cytosol)
   Genes: WP_068954042.1 or WP_068954784.1 or WP_068955699.1 or WP_068959084.1

69. Galactonate dehydratase, EC 4.2.1.6
   D-Galactonate -> 2-Dehydro-3-deoxy-D-galactonate + H2O  (cytosol)
   Genes: WP_068957365.1 or WP_068958930.1

70. 2-dehydro-3-deoxygalactonokinase, EC 2.7.1.58
   2-Dehydro-3-deoxy-D-galactonate + ATP -> 2-Dehydro-3-deoxy-D-galactonate 6-phosphate + ADP + H+  (cytosol)
   Genes: WP_068957367.1

71. A-galactosidase (melibiose), EC 3.2.1.22
   H2O + Melibiose -> D-Galactose + D-Glucose  (cytosol)
   Genes: WP_068956166.1 or WP_068956182.1

72. Galactokinase, EC 2.7.1.6
   ATP + D-Galactose <-> ADP + Alpha-D-Galactose 1-phosphate + H+  (cytosol)

73. UDPglucose--hexose-1-phosphate uridylyltransferase, EC 2.7.7.12
   Alpha-D-Galactose 1-phosphate + UDPglucose <-> D-Glucose 1-phosphate + UDPgalactose  (cytosol)

74. UDPglucose 4-epimerase, EC 5.1.3.2
   UDPglucose <-> UDPgalactose  (cytosol)
   Genes: WP_068951408.1 or WP_068953683.1 or WP_068954432.1 or WP_068958980.1

75. Galactitol-1-phosphate dehydrogenase, EC 1.1.1.251, 1.1.1.
   Galactitol 1-phosphate + NAD+ <-> H+ + NADH + D-Tagatose 6-phosphate  (cytosol)
   Genes: WP_068953835.1 or WP_068954790.1

76. Phosphofructokinase, EC 2.7.1.56
   ATP + D-Tagatose 6-phosphate -> ADP + H+ + D-Tagatose 1,6-biphosphate  (cytosol)
   Genes: WP_068957071.1

77. Glucuronate isomerase (D-glucuronate), EC 5.3.1.12
   D-Glucuronate <-> D-Fructuronate  (cytosol)
   Genes: WP_068957290.1

78. Mannonate oxidoreductase, EC 1.1.1.57
   D-Mannonate + NAD+ <-> D-Fructuronate + H+ + NADH  (cytosol)
   Genes: WP_099050918.1

79. Glucuronate isomerase (D-galacturonate), EC 5.3.1.12
   D-Galacturonate <-> D-Tagaturonate  (cytosol)
   Genes: WP_068957290.1

80. Tagaturonate reductase, EC 1.1.1.58
   D-Altronate + NAD+ <-> H+ + NADH + D-Tagaturonate  (cytosol)

81. Hydroxypyruvate reductase (NADH), EC 1.1.1.81
   H+ + Hydroxypyruvate + NADH -> (R)-Glycerate + NAD+  (cytosol)
   Genes: WP_068952282.1 or WP_068952315.1 or WP_068954318.1 or WP_068954449.1 or WP_068954578.1

82. Hydroxypyruvate reductase (NADPH), EC 1.1.1.81
   H+ + Hydroxypyruvate + NADPH -> (R)-Glycerate + NADP+  (cytosol)
   Genes: WP_068952282.1 or WP_068954318.1

83. L-idonate 5-dehydrogenase, EC 1.1.1.366
   5-Dehydro-D-gluconate + H+ + NADH <-> L-Idonate + NAD+  (cytosol)
   Genes: WP_068954787.1

84. L-indonate 5-dehydrogenase (NADP), EC 1.1.1.264
   5-Dehydro-D-gluconate + H+ + NADPH -> L-Idonate + NADP+  (cytosol)
   Genes: WP_068954787.1

85. Ketoinositol reductase
   Myo-Inositol + NADP+ <-> H+ + NADPH + 2-Inosose  (cytosol)
   Genes: WP_068956535.1 or WP_068958295.1

86. B-galactosidase, EC 3.2.1.23
   H2O + Lactose -> D-Galactose + D-Glucose  (cytosol)
   Genes: WP_068956627.1

87. B-galactosidase, EC 3.2.1.23
   H2O + Lactose -> D-Galactose + D-Glucose  (periplasm)

88. Malate decarboxylating oxidoreductase (decarboxylating), EC 1.1.1.83
   D-Malate + NAD+ -> CO2 + NADH + Pyruvate  (cytosol)

89. Maltodextrin glucosidase (maltoheptaose), EC 3.2.1.20
   H2O + Maltoheptaose -> D-Glucose + Maltohexaose  (cytosol)
   Genes: WP_099050937.1

90. Maltodextrin glucosidase (maltohexaose), EC 3.2.1.20
   H2O + Maltohexaose -> D-Glucose + Maltopentaose  (cytosol)
   Genes: WP_099050937.1

91. Maltodextrin glucosidase (maltopentaose), EC 3.2.1.74
   H2O + Maltopentaose -> D-Glucose + Maltotetraose  (cytosol)
   Genes: WP_099050937.1

92. Maltodextrin glucosidase (maltotetraose)
   H2O + Maltotetraose -> D-Glucose + Maltotriose  (cytosol)
   Genes: WP_099050937.1

93. Maltodextrin glucosidase (maltotriose), EC 3.2.1.20
   H2O + Maltotriose -> D-Glucose + Maltose  (cytosol)
   Genes: WP_099050937.1

94. Maltose trehalose isomerase, EC 5.4.99.16
   Trehalose <-> Maltose  (cytosol)
   Genes: WP_068950878.1

95. Methylmalonyl-CoA mutase
   Succinyl-CoA -> (S)-Methylmalonyl-CoA  (cytosol)
   Genes: WP_068955013.1

96. Methylmalonyl-CoA epimerase, EC 5.1.99.1
   (R)-Methylmalonyl-CoA <-> (S)-Methylmalonyl-CoA  (cytosol)
   Genes: WP_068953439.1

97. Methylmalonyl-CoA mutase, EC 5.4.99.2
   Succinyl-CoA -> (R)-Methylmalonyl-CoA  (cytosol)
   Genes: WP_068950719.1 or WP_068955013.1

98. D-mannonate hydrolyase, EC 4.2.1.8
   D-Mannonate -> 2-Dehydro-3-deoxy-D-gluconate + H2O  (cytosol)
   Genes: WP_068954476.1 or WP_068956058.1 or WP_068957294.1

99. Phosphoglycolate phosphatase, EC 3.1.3.18
   2-Phosphoglycolate + H2O -> Glycolate + Phosphate  (cytosol)
   Genes: WP_068950972.1 or WP_068953574.1 or WP_068957706.1 or WP_068958366.1

100. Phosphomannomutase, EC 5.4.2.8
   D-Mannose 1-phosphate <-> D-Mannose 6-phosphate  (cytosol)
   Genes: WP_068952069.1

101. Mannose 6-phosphate phosphatase
   H2O + D-Mannose 6-phosphate -> D-Mannose + Phosphate  (cytosol)
   Genes: WP_068958843.1

102. Hexokinase (D-mannose:ATP), EC 2.7.1.7
   ATP + D-Mannose -> ADP + H+ + D-Mannose 6-phosphate  (cytosol)
   Genes: WP_068952381.1

103. L-rhamnose isomerase, EC 5.3.1.14
   L-Rhamnose <-> L-Rhamnulose  (cytosol)
   Genes: WP_068951159.1

104. Rhamnulokinase, EC 2.7.1.5
   ATP + L-Rhamnulose -> ADP + H+ + L-Rhamnulose 1-phosphate  (cytosol)

105. Sucrose hydrolyzing enzyme, EC 3.2.1.48
   H2O + Sucrose -> D-Fructose + D-Glucose  (cytosol)
   Genes: WP_068955442.1 or WP_099050937.1

106. Trehalose-6-phosphate hydrolase, EC 3.2.1.93
   H2O + Alpha,alpha'-Trehalose 6-phosphate -> D-Glucose 6-phosphate + D-Glucose  (cytosol)
   Genes: WP_068956670.1 or WP_099050937.1

107. Alpha,alpha-trehalase (periplasm), EC 3.2.1.28
   H2O + Trehalose -> 2 D-Glucose  (periplasm)

108. Uridine hydrolase, EC 3.2.2.3
   H2O + Uridine -> D-Ribose + Uracil  (cytosol)
   Genes: WP_068951753.1 or WP_068953796.1 or WP_068954174.1 or WP_068954277.1

109. 4-methyl-2-oxopentaoate dehydrogenase (ferredoxin)
   4-Methyl-2-oxopentanoate + CoA + Ferredoxin (oxidized form 4:2) <-> CO2 + H+ + Isovaleryl-CoA + Ferredoxin (reduced form 4:2)  (cytosol)

110. Xylose isomerase, EC 5.3.1.5
   D-Xylose <-> D-Xylulose  (cytosol)
   Genes: WP_068954288.1

111. Xylulokinase, EC 2.7.1.17
   ATP + D-Xylulose -> ADP + H+ + D-Xylulose 5-phosphate  (cytosol)
   Genes: WP_068953834.1 or WP_068953905.1 or WP_068954287.1 or WP_068958811.1

112. Gamma-glutamyl-gamma aminobutyric acid dehydrogenase, EC 1.2.1.-
   Gamma-glutamyl-gamma-butyraldehyde + H2O + NADP+ <-> Gamma-glutamyl-gamma aminobutyric acid + 2 H+ + NADPH  (cytosol)
   Genes: WP_068954888.1

113. Gamma-glutamyl-gamma-aminobutyric acid hydrolase, EC 3.5.1.94
   Gamma-glutamyl-gamma aminobutyric acid + H2O -> 4-Aminobutanoate + L-Glutamate  (cytosol)
   Genes: WP_068954319.1

114. Gamma glutamyl putrescine synthase, EC 6.3.1.11
   ATP + L-Glutamate + Putrescine -> ADP + Gamma-glutamyl-putrescine + H+ + Phosphate  (cytosol)
   Genes: WP_068957936.1

115. Gamma glutamyl putrescine oxidase
   Gamma-glutamyl-putrescine + H2O + O2 -> Gamma-glutamyl-gamma-butyraldehyde + Hydrogen peroxide + Ammonium  (cytosol)
   Genes: WP_099050936.1